Organism: Chryseobacterium oleae. Proteins placed by automatic annotation (unreviewed entries).

Sub-pathway: (R)-pantoate from 3-methyl-2-oxobutanoate
Step 1 of 2: 3-methyl-2-oxobutanoate hydroxymethyltransferase (EC 2.1.2.11). Genes: panB (SAMN05421594_3950, A0A1I5BCA6)
  (6R)-5,10-methylene-5,6,7,8-tetrahydrofolate + 3-methyl-2-oxobutanoate + H2O = 2-dehydropantoate + (6S)-5,6,7,8-tetrahydrofolate [RHEA:11824]
Step 2 of 2: 2-dehydropantoate 2-reductase (EC 1.1.1.169). Genes: SAMN05421594_4265 (A0A1I5BYB0)
  (R)-pantoate + NADP(+) = 2-dehydropantoate + NADPH + H(+) [RHEA:16233]

Sub-pathway: beta-alanine from L-aspartate
Step 1 of 1: aspartate 1-decarboxylase (EC 4.1.1.11). Genes: panD (SAMN05421594_1270, A0A1I4WIY3)
  L-aspartate + H(+) = beta-alanine + CO2 [RHEA:19497]

Sub-pathway: (R)-pantothenate from (R)-pantoate and beta-alanine
Step 1 of 1: pantoate--beta-alanine ligase (AMP-forming) (EC 6.3.2.1). Genes: panC (SAMN05421594_1473, A0A1I4X5Q5)
  (R)-pantoate + beta-alanine + ATP = (R)-pantothenate + AMP + diphosphate + H(+) [RHEA:10912]

Pathway: (R)-pantothenate biosynthesis (cofactor biosynthesis) in Chryseobacterium oleae.
